A KEGG organism pathway
Organism: Avibacterium paragallinarum (Prokaryotes > Bacteria > other Gammaproteobacteria > Avibacterium)
The steps and any description are KEGG's general ones. This genome's genes are matched to them by orthology.

Genes:
* EIA51_08000: HlyD family type I secretion periplasmic adaptor subunit [K11003]
* EIA51_08005: type I secretion system permease/ATPase [K11004]
* secD (EIA51_04765): protein translocase subunit SecD [K03072]
* secF (EIA51_04760): protein translocase subunit SecF [K03074]
* secE (EIA51_10865): preprotein translocase subunit SecE [K03073]
* secG (EIA51_05110): preprotein translocase subunit SecG [K03075]
* secY (EIA51_00645): preprotein translocase subunit SecY [K03076]
* yajC (EIA51_04770): preprotein translocase subunit YajC [K03210]
* yidC (EIA51_01650): membrane protein insertase YidC [K03217]
* secA (EIA51_02595): preprotein translocase subunit SecA [K03070; EC 7.4.2.8]
* ftsY (EIA51_01870): signal recognition particle-docking protein FtsY [K03110]
* secB (EIA51_10385): protein-export chaperone SecB [K03071]
* EIA51_09840: signal recognition particle protein [K03106; EC 3.6.5.4]
* tatA (EIA51_02770): Sec-independent protein translocase subunit TatA [K03116]
* tatB (EIA51_02765): Sec-independent protein translocase subunit TatB [K03117]
* tatC (EIA51_02760): twin-arginine translocase subunit TatC [K03118]

Name of this pathway: Bacterial secretion system - Avibacterium paragallinarum
KEGG pathway apag03070
Class: Environmental Information Processing > Membrane transport
